# Inositol phosphate metabolism - Thermus brevis PS18
KEGG pathway tbf00562
Organism: Thermus brevis PS18
Derived from the reference map by orthology, which does not show that the pathway is active here.
Only part of this genome's gene assignments is listed here.
Class: Metabolism > Carbohydrate metabolism

## Reactions
  Glycerone phosphate => D-Glyceraldehyde 3-phosphate. D-Glyceraldehyde 3-phosphate <=> Glycerone phosphate (R01015, EC 5.3.1.1). Catalysed by triosephosphate isomerase (TIM): tpiA (KQ693_09830).
